Galactose metabolism in Chlorobium phaeobacteroides DSM 266

Class: Carbohydrate metabolism. Proteins placed by automatic annotation (unreviewed entries).

Member: UDP-glucose 4-epimerase (EC 5.1.3.2). Genes: Cpha266_1993 (A1BHX9)
  UDP-alpha-D-glucose = UDP-alpha-D-galactose [RHEA:22168]
